# Cell cycle organisation > DNA replication > maturation

Organism: Magnolia biondii
Source: MapMan bin assignment (PLAZA 5.0)

Cell cycle organisation > DNA replication > maturation > ribonuclease H2 complex (2):
MBI01_g02157_MAGBIO MBI18_g36125_MAGBIO

Cell cycle organisation > DNA replication > maturation > flap structure-specific endonuclease (FEN1) (1):
MBI18_g03859_MAGBIO

Identifier: 13.2.4
Parent bin: Cell cycle organisation > DNA replication
Child terms with annotated genes: Cell cycle organisation > DNA replication > maturation > ribonuclease H2 complex (2); Cell cycle organisation > DNA replication > maturation > flap structure-specific endonuclease (FEN1) (1)
